Organism: Trifolium pratense
Source: MapMan bin assignment (PLAZA 5.0)

Genes assigned to this bin (3):
- TPR.G16758
- TPR.G36763
- TPR.G38744

MapMan bin: Amino acid metabolism > biosynthesis > glutamate family > histidine > ribose-phosphate diphosphokinase
Identifier: 4.1.1.2.1
Parent bin: Amino acid metabolism > biosynthesis > glutamate family > histidine
